Organism: Butyricimonas faecalis H184, genome GCF_003991565.1 (Bacteroidota); 3 of 11 orthologous groups of one pathway present.

- Gdh, Glucose 1-dehydrogenase (COG1063; EC 1.1.1.47): D8S85_RS08445 (WP_106480310.1, 345 aa), D8S85_RS10160 (WP_106480608.1, 345 aa)
- Gad, Gluconate dehydratase (COG4948; EC 4.2.1.39): D8S85_RS12745 (WP_106480997.1, 352 aa)
- GarK, Glycerate 2-kinase (COG1929; EC 2.7.1.165): D8S85_RS02150 (WP_106624588.1, 373 aa)
Not found in this genome: Gld (COG2303), Gnl (COG3386), GntK (COG3265), GntF (COG1070), CutA (COG1529), CutB (COG1319), CutC (COG2080), GckA (COG2379)

Pathway or system: Non-phosphorylated Entner-Doudoroff pathway.
